MapMan bin: Protein homeostasis > ubiquitin-proteasome system > ubiquitin-fold protein conjugation > RUB/NEDD8 conjugation (neddylation) > ubiquitin-fold protein (RUB)
Species: Zea mays
Database: MapMan bin assignment (MapMan store resource 537)
Identifier: 19.2.2.3.1
Parent bin: Protein homeostasis > ubiquitin-proteasome system > ubiquitin-fold protein conjugation > RUB/NEDD8 conjugation (neddylation)

Genes assigned to this bin (1):
- LOC103629697 (ubiquitin-NEDD8-like protein RUB2)
